GDP-L-fucose biosynthesis via de novo pathway in Ahniella affigens

Class: Nucleotide-sugar biosynthesis. Proteins placed by automatic annotation (unreviewed entries).

Sub-pathway: GDP-L-fucose from GDP-alpha-D-mannose
Step 2 of 2: GDP-L-fucose synthase (EC 1.1.1.271). Genes: fcl (C7S18_09200, A0A2P1PRB1)
  GDP-beta-L-fucose + NADP(+) = GDP-4-dehydro-alpha-D-rhamnose + NADPH + H(+) [RHEA:18885]
